L-histidine degradation into L-glutamate in Neomonachus schauinslandi

Class: Amino-acid degradation. Proteins placed by automatic annotation (unreviewed entries).

Sub-pathway: N-formimidoyl-L-glutamate from L-histidine
Step 1 of 3: histidine ammonia-lyase (EC 4.3.1.3). Genes: HAL (A0A2Y9GUU4)
  L-histidine = trans-urocanate + NH4(+) [RHEA:21232]
Step 2 of 3: urocanate hydratase (EC 4.2.1.49). Genes: UROC1 (A0A2Y9HG36)
  4-imidazolone-5-propanoate = trans-urocanate + H2O [RHEA:13101]
Step 3 of 3: imidazolonepropionase (EC 3.5.2.7). Genes: AMDHD1 (A0A2Y9GUN6)
  4-imidazolone-5-propanoate + H2O = N-formimidoyl-L-glutamate [RHEA:23660]

Not placed at a step:
Other members. Genes: LOC123323935 (A0A8M1M5X2)
